One subsystem of Path2Models BMID000000141373, a genome-scale metabolic model of Encephalitozoon cuniculi (strain GB-M1): 1 reaction and 1 gene.
The model assigns no subsystems; reactions are grouped by the KEGG pathway of their KEGG reaction, so a group may be only a fragment of its pathway. Arrows are two-way because the pipeline did not curate directions.

- 3-phospho-D-glycerate <-> 2-phospho-D-glycerate in the intracellular. 2-Phospho-D-glycerate 2,3-phosphomutase (EC 5.4.2.1, 5.4.2.4), encoded by ECU10_1060. KEGG R01518.

Subsystem: Glycine, serine and threonine metabolism